Tryptophan metabolism in Vulpes vulpes
Subsystem of 9627 (GEMsforTrophicLevels), a genome-scale metabolic model of Vulpes vulpes. It holds 19 reactions and 25 genes.

1. HMR_3164, EC 4.2.1.17
   crotonyl-CoA + H2O -> (S)-3-hydroxybutyryl-CoA  (mitochondria)
   Genes: ECHS1 and EHHADH and HADHA
   Evidence: PMID 1735445, 8012501, 8188243, 13295248

2. HMR_3166, EC 1.1.1.35, 1.1.1.211
   (S)-3-hydroxybutyryl-CoA + NAD+ -> acetoacetyl-CoA + H+ + NADH  (mitochondria)
   Genes: HADHA and HADH and HSD17B10
   Evidence: PMID 10231530, 10329704, 1651711, 1735445, 6773478, 7150615, 8188243, 8687463, 9553139

3. HMR_3885, EC 2.3.1.9
   acetoacetyl-CoA + CoA <-> 2 acetyl-CoA  (mitochondria)
   Genes: ACAT1
   Evidence: PMID 10064897, 10806397, 1121274, 11330060, 15733928, 1679347, 16927236, 17236799, 1735445, 1979337, 3194209, 6131897, 6378901, 7911016, 8241273, 3709573

4. HMR_4250
   2-amino-3-carboxymuconate semialdehyde -> H+ + H2O + quinolinate  (cytosol)

5. HMR_8091, EC 4.1.1.28
   3-hydroxy-L-kynurenine + H+ -> 3-hydroxykynurenamine + CO2  (cytosol)
   Genes: DDC

6. HMR_8092, EC 1.4.3.4
   3-hydroxykynurenamine + O2 -> 4,8-dihydroxyquinoline + H+ + H2O2 + NH3  (cytosol)
   Genes: MAOA or MAOB

7. HMR_8563, EC 1.2.1.4, 1.2.1.5
   H2O + indole-3-acetaldehyde + NAD+ -> 2 H+ + indoleacetate + NADH  (mitochondria)
   Genes: ENSVVUG00000003042 or ALDH2 or ALDH1B1 or ALDH7A1

8. HMR_8564, EC 2.6.1.7
   AKG + kynurenine -> 4-(2-aminophenyl)-2,4-dioxobutanoate + glutamate  (cytosol)
   Genes: AADAT or KYAT1 or KYAT3

9. HMR_8565
   4-(2-aminophenyl)-2,4-dioxobutanoate -> 4-hydroxy-2-quinolinecarboxylic acid + H2O  (cytosol)

10. HMR_8566, EC 1.14.14.1
   H+ + melatonin + NADPH + O2 -> 6-hydroxymelatonin + H2O + NADP+  (cytosol)
   Genes: CYP1A1 or CYP1A2 or CYP1B1

11. RE2426, EC 3.4.21.59
   H2O + melatonin <-> 6-hydroxymelatonin + 2 H+  (cytosol)
   Evidence: PMID 12044950

12. Kynurenine-Oxoglutarate Transaminase, EC 2.6.1.7
   AKG + kynurenine <-> glutamate + H2O + 4-hydroxy-2-quinolinecarboxylic acid  (mitochondria)
   Genes: AADAT or KYAT3
   Evidence: PMID 10756023

13. Kynurenine-Oxoglutarate Transaminase, EC 2.6.1.7
   AKG + 3-hydroxy-L-kynurenine <-> glutamate + H2O + xanthurenate  (mitochondria)
   Genes: AADAT
   Evidence: PMID 10559215, 8908429

14. Alcohol Dehydrogenase, EC 1.1.1.1
   NADP+ + 5-hydroxytryptophol <-> H+ + NADPH + 5-hydroxyindoleacetaldehyde  (mitochondria)
   Genes: ADHFE1
   Evidence: PMID 10336614

15. 5-Hydroxyindoleacetaldehyde:NAD+ Oxidoreductase, Mitochondrial, EC 1.5.1.12
   H2O + NAD+ + 5-hydroxyindoleacetaldehyde -> 2 H+ + NADH + 5-hydroxyindoleacetate  (mitochondria)
   Genes: ENSVVUG00000003042 or ALDH2 or ALDH1B1 or ALDH4A1
   Evidence: PMID 11306106

16. RE2439, EC 2.5.1.18
   4 H+ + 3 melatonin + 4 O2- -> 3 formyl-N-acetyl-5-methoxykynurenamine + 2 H2O  (cytosol)
   Evidence: PMID 12044950

17. Glutathione Transferase, EC 2.5.1.18
   GSH + 3-hydroxykynurenine-O-beta-D-glucoside <-> H2O + glutathionyl-3-hydroxykynurenine glucoside  (mitochondria)
   Genes: MGST1 or GSTZ1 or LOC112932738 or GSTK1
   Evidence: PMID 10409626

18. RE2601C, EC 3.4.15.1
   H2O + melatonin <-> H+ + melatonin radical  (cytosol)
   Evidence: PMID 12044950

19. RE2746C
   melatonin radical -> cyclic-3-hydroxymelatonin + H+  (cytosol)
   Evidence: PMID 12044950

Genes: ECHS1, EHHADH, HADHA, HADH, HSD17B10, ACAT1, DDC, MAOA, MAOB, ENSVVUG00000003042, ALDH2, ALDH1B1, ALDH7A1, AADAT, KYAT1, KYAT3, CYP1A1, CYP1A2, CYP1B1, ALDH4A1, ADHFE1, MGST1, GSTZ1, LOC112932738, GSTK1